Cellular respiration > oxidative phosphorylation > cytochrome c oxidase complex > accessory assembly components > component COX11
Utricularia gibba, MapMan bin assignment (PLAZA 5.0)

Identifier: 2.4.5.2.1
Parent bin: Cellular respiration > oxidative phosphorylation > cytochrome c oxidase complex > accessory assembly components

Genes assigned to this bin (1):
- unitig_32.g10726
